# Carbohydrate metabolism > nucleotide sugar biosynthesis > UDP-D-xylose biosynthesis > UDP-D-apiose / UPD-D-xylose synthetase

Organism: Amborella trichopoda
Source: MapMan bin assignment (PLAZA 5.0)

Genes assigned to this bin (1):
- ATR0820G068

Identifier: 3.13.5.2
Parent bin: Carbohydrate metabolism > nucleotide sugar biosynthesis > UDP-D-xylose biosynthesis
